Secondary metabolism

Organism: Lolium perenne
Source: Plant Reactome R-LPR-2744344; GO: secondary metabolite biosynthetic process (GO:0044550)

Inferred computationally, by protein orthology, from the curated rice pathway; names of forms and residue numbers follow that pathway's proteins.

Part of: Metabolism and regulation
Sub-pathways:
- 13-LOX and 13-HPL pathway
- Anthocyanin biosynthesis (delphinidin 3-O-glucoside)
- Anthocyanin biosynthesis (pelargonidin 3-O-glucoside, cyanidin 3-O-glucoside)
- Carotenoid biosynthesis
- Coumarin biosynthesis (via 2-coumarate)
- Divinyl ether biosynthesis II (13-LOX)
- Ent-kaurene biosynthesis
- Flavonoid biosynthesis
- Galactosylcyclitol biosynthesis
- Geranylgeranyldiphosphate biosynthesis II (plastidic)
- Hydroxycinnamic acid serotonin amides biosynthesis
- Kievitone biosynthesis
- Lactucaxanthin biosynthesis
- Leucodelphinidin biosynthesis
- Leucopelargonidin and leucocyanidin biosynthesis
- Linear furanocoumarin biosynthesis
- Lycopene catabolism
- Mevalonate pathway
- Monoterpene biosynthesis
- Myo-inositol biosynthesis
- Oleoresin monoterpene volatiles biosynthesis
- Phaseic acid biosynthesis
- Phenylpropanoid biosynthesis, initial reactions
- Phenylpropanoid biosynthesis
- Phytic acid biosynthesis
- Phytyl-PP biosynthesis
- Pinobanksin biosynthesis
- Polyisoprenoid biosynthesis
- Salicylate biosynthesis
- Secologanin and strictosidine biosynthesis
- Sterol biosynthesis
- Suberin biosynthesis
- Tricin biosynthesis
- UDP-N-acetylgalactosamine biosynthesis
- Wighteone and luteone biosynthesis

Members (sub-pathways included) (173): KYUSg_chr1.10010, KYUSg_chr1.10019, KYUSg_chr1.22191, KYUSg_chr1.22449, KYUSg_chr1.24582, KYUSg_chr1.3107, KYUSg_chr1.42791, KYUSg_chr1.42795, KYUSg_chr1.681, KYUSg_chr2.13547, KYUSg_chr2.19967, KYUSg_chr2.2923, KYUSg_chr2.33861, KYUSg_chr2.33866, KYUSg_chr2.39997, KYUSg_chr2.43374, KYUSg_chr2.43387, KYUSg_chr2.48472, KYUSg_chr2.52264, KYUSg_chr2.52283, KYUSg_chr2.7585, KYUSg_chr2.851, KYUSg_chr3.1685, KYUSg_chr3.24908, KYUSg_chr3.30145, KYUSg_chr3.30159, KYUSg_chr3.30161, KYUSg_chr3.31338, KYUSg_chr3.31344, KYUSg_chr3.38185, KYUSg_chr3.40483, KYUSg_chr3.47607, KYUSg_chr3.8336, KYUSg_chr4.11689, KYUSg_chr4.13281, KYUSg_chr4.27192, KYUSg_chr4.41841, KYUSg_chr4.43505, KYUSg_chr4.49816, KYUSg_chr4.53269, KYUSg_chr4.6154, KYUSg_chr5.14817, KYUSg_chr5.18846, KYUSg_chr5.22348, KYUSg_chr5.31265, KYUSg_chr5.32030, KYUSg_chr5.33607, KYUSg_chr5.36243, KYUSg_chr5.36246, KYUSg_chr5.36248, KYUSg_chr5.4835, KYUSg_chr5.4848, KYUSg_chr6.1648, KYUSg_chr6.16604, KYUSg_chr6.18194, KYUSg_chr6.19788, KYUSg_chr6.21690, KYUSg_chr6.21694, KYUSg_chr6.26223, KYUSg_chr6.8618, KYUSg_chr7.15681, KYUSg_chr7.19797, KYUSg_chr7.27800, KYUSg_chr7.30759, KYUSg_chr7.31438, KYUSg_chr7.35454, KYUSg_chr7.35984, KYUSg_chr7.36363, KYUSg_chr7.38126, KYUSg_chr7.39634, KYUSg_chr7.6024, KYUSg_chr7.8486, KYUSg_chr7.877, KYUSg_contig_319.1419, KYUSg_contig_319.1727, KYUSg_contig_528.349, KYUSg_scaffold_2697.552, LOC127292143, LOC127292657, LOC127292827, LOC127294106, LOC127294961, LOC127296224, LOC127296979, LOC127297077, LOC127297144, LOC127297350, LOC127298034, LOC127298621, LOC127298943, LOC127298944, LOC127298947, LOC127298948, LOC127299014, LOC127299065, LOC127301797, LOC127301838, LOC127301857, LOC127302089, LOC127302135, LOC127302406, LOC127302451, LOC127302661, LOC127304711, LOC127305986, LOC127306108, LOC127306406, LOC127306522, LOC127306572, LOC127307030, LOC127307138, LOC127307462, LOC127307567, LOC127307649, LOC127307779, LOC127308055, LOC127308086, LOC127308169, LOC127308206, LOC127310835, LOC127311430, LOC127311674, LOC127312697, LOC127312804, LOC127313496, LOC127313559, LOC127313841, LOC127314227, LOC127314437, LOC127314475, LOC127314479, LOC127314480, LOC127314481, LOC127314881, LOC127316456, LOC127316790, LOC127317311, LOC127318794, LOC127320974, LOC127320993, LOC127323344, LOC127323811, LOC127326489, LOC127327782, LOC127331054, LOC127332692, LOC127333043, LOC127334333, LOC127334654, LOC127335021, LOC127335048, LOC127335437, LOC127335611, LOC127335616, LOC127336783, LOC127338616, LOC127341127, LOC127343515, LOC127343773, LOC127343774, LOC127343979, LOC127343980, LOC127344527, LOC127344933, LOC127344934, LOC127347441, LOC127348490, LOC127348569, LOC127348798, LOC139829854, LOC139829915, LOC139829917, LOC139832800